Glycogen biosynthesis in Pichia membranifaciens

Class: Glycan biosynthesis. Proteins placed by automatic annotation (unreviewed entries).

Member: glycogen(starch) synthase (EC 2.4.1.11). Genes: PMKS-001430 (A0A1Q2YEH8)
  [(1->4)-alpha-D-glucosyl](n) + UDP-alpha-D-glucose = [(1->4)-alpha-D-glucosyl](n+1) + UDP + H(+) [RHEA:18549]
Other members. Genes: PMKS-001105 (A0A1Q2YDK6)
